Organism: Enterococcus faecium DO. Proteins placed by automatic annotation (unreviewed entries).

Sub-pathway: acetyl-CoA from myo-inositol
Step 5 of 7: 5-dehydro-2-deoxygluconokinase (EC 2.7.1.92). Genes: iolC (HMPREF0351_13048, Q3Y3Q4)
  5-dehydro-2-deoxy-D-gluconate + ATP = 6-phospho-5-dehydro-2-deoxy-D-gluconate + ADP + H(+) [RHEA:13497]

Pathway: myo-inositol degradation into acetyl-CoA (polyol metabolism) in Enterococcus faecium DO.
